Pathway: Monobactam biosynthesis - Arthrobacter citreus
KEGG pathway acit00261
Organism: Arthrobacter citreus (Prokaryotes > Bacteria > Actinomycetota > Arthrobacter)
Derived from the reference map by orthology, which does not show that the pathway is active here.
Class: Metabolism > Biosynthesis of other secondary metabolites

Monobactams are beta-lactam antibiotics containing a monocyclic beta-lactam nucleus, which is structurally different from penicillin and cephalosporin core structures with another fused ring. This diagram shows biosynthesis of nocardicin A, a naturally occurring monobactam, via the pentapeptide formed by condensation of L-4-hydroxyphenylglycine (L-pHPG), L-arginine and L-serine. Other naturally occurring monobactams are also shown but the biosynthetic pathway is not yet fully characterized. Sulfazecin and other 3-aminomonobactamic acid derivatives are derived from serine or threonine, and tabtoxinine-beta-lactam is a phytotoxin. Aztreonam, a synthetic monobactam originally isolated as SQ 26,180 from Chromobacterium violaceum, is the first clinically used monobactam.

## Reactions
* L-Aspartate => 4-Phospho-L-aspartate. ATP + L-Aspartate <=> ADP + 4-Phospho-L-aspartate (R00480, EC 2.7.2.4). Catalysed by aspartate kinase: HPK19_01455, dapG (HPK19_09385), HPK19_23165.
* Sulfate => Adenylyl sulfate. ATP + Sulfate <=> Diphosphate + Adenylyl sulfate (R00529, EC 2.7.7.4). Catalysed by sulfate adenylyltransferase: sat (HPK19_01495).
* Pyruvate + L-Aspartate 4-semialdehyde => (2S,4S)-4-Hydroxy-2,3,4,5-tetrahydrodipicolinate. L-Aspartate 4-semialdehyde + Pyruvate <=> (2S,4S)-4-Hydroxy-2,3,4,5-tetrahydrodipicolinate + H2O (R10147, EC 4.3.3.7). Catalysed by 4-hydroxy-tetrahydrodipicolinate synthase: dapA (HPK19_09380).
* (2S,4S)-4-Hydroxy-2,3,4,5-tetrahydrodipicolinate => 2,3,4,5-Tetrahydrodipicolinate. 2,3,4,5-Tetrahydrodipicolinate + NAD+ + H2O <=> (2S,4S)-4-Hydroxy-2,3,4,5-tetrahydrodipicolinate + NADH + H+ (R04198, EC 1.17.1.8). Catalysed by 4-hydroxy-tetrahydrodipicolinate reductase: HPK19_02995.
* (2S,4S)-4-Hydroxy-2,3,4,5-tetrahydrodipicolinate => 2,3,4,5-Tetrahydrodipicolinate. 2,3,4,5-Tetrahydrodipicolinate + NADP+ + H2O <=> (2S,4S)-4-Hydroxy-2,3,4,5-tetrahydrodipicolinate + NADPH + H+ (R04199, EC 1.17.1.8). Catalysed by 4-hydroxy-tetrahydrodipicolinate reductase: HPK19_02995.

## Other genes on the map
* asd (HPK19_09390): aspartate-semialdehyde dehydrogenase [K00133; EC 1.2.1.11]
